Ligand: RTN2
Organism: Callithrix jacchus

Receptors in cell-cell communication lists:
1. RTN4R: listed by ConnectomeDB2025; inferred from the human pair; PMID 17189258